Tyrosine metabolism in Pseudohongiella spirulinae KCTC 32221
Subsystem of EMBL GEMs Pseudohongiella spirulinae KCTC 32221, a genome-scale metabolic model of Pseudohongiella spirulinae KCTC 32221. It holds 7 reactions and 6 genes.
The model file names no subsystems; reactions are grouped by the subsystem or pathway that their identifiers have in BiGG, VMH, KEGG or MetaCyc, so a group may be only a fragment of its pathway.

- 3-(4-Hydroxyphenyl)pyruvate + O2 -> CO2 + Homogentisate in the cytosol. 4 Hydroxyphenylpyruvateoxygen oxidoreductase (EC 1.13.11.27), encoded by WP_058022794.1.
- O2 + Homogentisate -> H+ + 4 Maleylacetoacetate in the cytosol. Homogentisateoxygen 1 2 oxidoreductase  decyclizing (EC 1.13.11.5), encoded by WP_058022792.1.
- 4 Maleylacetoacetate -> 4 Fumarylacetoacetate in the cytosol. Maleylacetoacetate isomerase (EC 5.2.1.2), encoded by WP_058022790.1.
- H2O + 4 Fumarylacetoacetate -> Acetoacetate + Fumarate + H+ in the cytosol. Fumarylacetoacetase (EC 3.7.1.2), encoded by WP_058022791.1.
- H2O + NAD+ + 2-Hydroxy-5-carboxymethylmuconate-Semialdehyde -> 2 H+ + NADH + 5-Carboxymethyl-2-hydroxymuconate in the cytosol. 4 carboxy 2 hydroxymuconate 6 semialdehyde dehydrogenase (EC 1.2.1.60), no gene assigned.
- 2-Hydroxyhepta-2-4-dienedioate <-> 2-Oxohept-3-ene-1,7-dioate in the cytosol. 2-hydroxyhepta-2,4-diene-1,7-dioate isomerase, encoded by WP_058020600.1 or WP_058023144.1.
- H2O + 2-Oxohept-3-ene-1,7-dioate -> 2,4-Dihydroxyhept-2-enedioate in the cytosol. 2-oxo-hept-3-ene-1,7-dioate hydratase (EC 4.2.1.-), no gene assigned.